Organism: Edolisoma coerulescens. Proteins placed by automatic annotation (unreviewed entries).

Member: heparosan-N-sulfate-glucuronate 5-epimerase (EC 5.1.3.17). Genes: Glce (EDOCOE_R07256, A0A7K9N436)
  [heparosan-N-sulfate](n) = [heparan-N-sulfate](n) [RHEA:20197]
Member: [heparan sulfate]-glucosamine N-sulfotransferase (EC 2.8.2.8). Genes: Ndst1 (EDOCOE_R10510, A0A7K9MZU0)
  alpha-D-glucosaminyl-[heparan sulfate](n) + 3'-phosphoadenylyl sulfate = N-sulfo-alpha-D-glucosaminyl-[heparan sulfate](n) + adenosine 3',5'-bisphosphate + 2 H(+) [RHEA:21980]
Other members. Genes: Ndst2 (EDOCOE_R09238, A0A7K9NHS7), Ndst3 (EDOCOE_R12865, A0A7K9NQS7), Ndst4 (EDOCOE_R05101, A0A7K9NXD2)

Pathway: heparin biosynthesis (glycan metabolism) in Edolisoma coerulescens.
